Actinobacillus genomosp. 1 CCUG22231
====================================

Carbohydrate-active enzymes of this genome, by CAZy family (locus or protein name [GenBank protein]).
Taxonomy ID: 254839
Lineage: cellular organisms; Bacteria; Pseudomonadati; Pseudomonadota; Gammaproteobacteria; Pasteurellales; Pasteurellaceae; Actinobacillus
Glycoside Hydrolases (GH) in 15 proteins; GlycosylTransferases (GT) in 37 proteins; Carbohydrate Esterases (CE) in 3 proteins; Carbohydrate-Binding Modules (CBM) in 7 proteins

GH2 (1): NYR61_05400 [WGE32955.1]
GH3 (1): NYR61_05845 (NagZ) [WGE33042.1]
GH20 (1): NYR61_05775 [WGE33028.1]
GH23 (3): NYR61_03485 [WGE34627.1]; NYR61_09435 (MltC) [WGE33687.1]; NYR61_07395 (MltF) [WGE33322.1]
GH32 (1): NYR61_10970 [WGE33970.1]
GH77 (1): NYR61_06660 (MalQ) [WGE33195.1]
GH102 (1): NYR61_04180 (MltA) [WGE34756.1]
GH103 (1): NYR61_03305 [WGE34594.1]
GHnc (2): NYR61_04370 [WGE34786.1]; NYR61_09830 (MltG) [WGE33761.1]
GT2 (6): NYR61_07725 [WGE33380.1]; NYR61_10425 (PgaC) [WGE33868.1]; NYR61_01230 [WGE34214.1]; NYR61_02230 [WGE34395.1]; NYR61_01225 [WGE34213.1]; NYR61_09790 [WGE33753.1]
GT4 (2): NYR61_08605 [WGE33532.1]; NYR61_08900 [WGE33588.1]
GT5 (1): NYR61_01880 (GlgA) [WGE34331.1]
GT9 (5): NYR61_07935 (RfaC) [WGE33421.1]; NYR61_00970 [WGE34166.1]; NYR61_05330 [WGE32942.1]; NYR61_02240 [WGE34396.1]; NYR61_07940 (WaaF) [WGE33422.1]
GT19 (1): NYR61_00035 (LpxB) [WGE33988.1]
GT25 (3): NYR61_01215 [WGE34212.1]; NYR61_05880 [WGE33048.1]; NYR61_05335 [WGE32943.1]
GT26 (1): NYR61_08450 (RffM) [WGE33504.1]
GT28 (1): NYR61_00090 (MurG) [WGE33999.1]
GT30 (1): NYR61_05945 (WaaA) [WGE33061.1]
GT32 (1): NYR61_10135 [WGE33812.1]
GT35 (2): NYR61_01885 [WGE34332.1]; NYR61_06620 (GlgP) [WGE33187.1]
GT41 (1): NYR61_08905 [WGE33589.1]
GT51 (3): NYR61_02590 (MtgA) [WGE34465.1]; NYR61_01015 [WGE34175.1]; NYR61_09870 (MrcB) [WGE33766.1]
GT56 (1): NYR61_08460 [WGE33506.1]
GT107+GT107 (1): NYR61_09220 [WGE33647.1]
GT111+GT8 (1): NYR61_07740 [WGE33383.1]
GT119 (2): NYR61_00085 (FtsW) [WGE33998.1]; NYR61_08705 (RodA) [WGE33551.1]
GT120 (1): NYR61_08455 (WzyE) [WGE33505.1]
GT121 (1): NYR61_05940 [WGE33060.1]
GTnc (1): NYR61_05345 (fragment) [WGE32945.1]
CE4+GH153 (1): NYR61_10420 (PgaB) [WGE33867.1]
CE9 (1): NYR61_09530 (NagA) [WGE33702.1]
CE11 (1): NYR61_00120 (LpxC) [WGE34005.1]
CBM13 (1): NYR61_10545 [WGE33890.1]
CBM48+GH13 (2): NYR61_01870 (GlgX) [WGE34329.1]; NYR61_01865 (GlgB) [WGE34328.1]
CBM50 (4): NYR61_10455 [WGE33874.1]; NYR61_10465 [WGE33876.1]; NYR61_05965 [WGE33065.1]; NYR61_07885 (LysM) [WGE33411.1]